# Tryptophan metabolism - Desulfovibrio subterraneus
KEGG pathway dsb00380
Organism: Desulfovibrio subterraneus (Prokaryotes > Bacteria > Thermodesulfobacteriota > Desulfovibrio)
Genes are placed on KEGG's reference pathway by orthology. The organism may not use every step.
Class: Metabolism > Amino acid metabolism

Reactions
  5-Hydroxy-L-tryptophan => Serotonin. 5-Hydroxy-L-tryptophan <=> Serotonin + CO2 (R02701, EC 4.1.1.28). Catalysed by aromatic-L-amino-acid/L-tryptophan decarboxylase: LN040_05855.
  L-Tryptophan => Tryptamine. L-Tryptophan <=> Tryptamine + CO2 (R00685, EC 4.1.1.105, 4.1.1.28). Catalysed by aromatic-L-amino-acid/L-tryptophan decarboxylase: LN040_05855.
  3-Hydroxyanthranilate => Cinnavalininate. 2 3-Hydroxyanthranilate + 4 Oxygen <=> Cinnavalininate + 2 Superoxide + 2 Hydrogen peroxide + 2 H+ (R02670, EC 1.11.1.21). Catalysed by catalase-peroxidase: katG (LN040_10715).
  2-Oxoadipate => Glutaryl-CoA. 2-Oxoadipate + CoA + NAD+ <=> Glutaryl-CoA + CO2 + NADH + H+ (R01933, EC 1.2.1.-). Catalysed by dihydrolipoyl dehydrogenase: LN040_01915, lpdA (LN040_10850).
  5-Hydroxykynurenine => 5-Hydroxykynurenamine. 5-Hydroxykynurenamine + CO2 <=> 5-Hydroxykynurenine (R04909, EC 4.1.1.28). Catalysed by aromatic-L-amino-acid/L-tryptophan decarboxylase: LN040_05855.
